Isopentenyl diphosphate biosynthesis via mevalonate pathway in Lachancea dasiensis

Class: Isoprenoid biosynthesis. Proteins placed by automatic annotation (unreviewed entries).

Sub-pathway: isopentenyl diphosphate from (R)-mevalonate
Step 1 of 3: mevalonate kinase (EC 2.7.1.36). Genes: LADA_0C05908G (A0A1G4IZ39)
  (R)-mevalonate + ATP = (R)-5-phosphomevalonate + ADP + H(+) [RHEA:17065]
Step 2 of 3: phosphomevalonate kinase (EC 2.7.4.2). Genes: LADA_0C05468G (A0A1G4IZD0)
  (R)-5-phosphomevalonate + ATP = (R)-5-diphosphomevalonate + ADP [RHEA:16341]
Step 3 of 3: diphosphomevalonate decarboxylase (EC 4.1.1.33). Genes: LADA_0F14950G (A0A1G4JNC2)
  (R)-5-diphosphomevalonate + ATP = isopentenyl diphosphate + ADP + CO2 + phosphate [RHEA:23732]
